Pathway: Ascorbate and aldarate metabolism - Gottfriedia acidiceleris
KEGG pathway gaj00053
Organism: Gottfriedia acidiceleris (Prokaryotes > Bacteria > Bacilli > Gottfriedia)
Derived from the reference map by orthology, which does not show that the pathway is active here.
Class: Metabolism > Carbohydrate metabolism

UDP-GlcA/GalA biosynthesis, UDP-Glc => UDP-GlcA => UDP-GalA (module M00999, complete in this genome):
Step 1: UDP-glucose => UDP-glucuronate. UDP-glucose + H2O + 2 NAD+ <=> UDP-glucuronate + 2 NADH + 2 H+ (R00286, EC 1.1.1.22). Catalysed by UDPglucose 6-dehydrogenase: MY490_16100, MY490_21060.
Step 2: UDP-glucuronate <=> UDP-D-galacturonate (R01385, EC 5.1.3.6). Catalysed by UDP-glucuronate 4-epimerase: MY490_16120.

Further reactions:
  D-Glucuronolactone <=> D-Glucarate. D-Glucuronolactone + NAD+ + 2 H2O <=> D-Glucarate + NADH + H+ (R02957, EC 1.2.1.3). Catalysed by aldehyde dehydrogenase (NAD+): MY490_05120, MY490_15950.
  2,5-Dioxopentanoate <=> 2-Oxoglutarate. 2,5-Dioxopentanoate + NADP+ + H2O <=> 2-Oxoglutarate + NADPH + H+ (R00264, EC 1.2.1.3). Catalysed by aldehyde dehydrogenase (NAD+): MY490_05120, MY490_15950.

Modules complete in this genome:
  UDP-GlcA/GalA biosynthesis, UDP-Glc => UDP-GlcA => UDP-GalA (M00999)
